# Phosphonate and phosphinate metabolism - Burkholderia aenigmatica
KEGG pathway baen00440
Organism: Burkholderia aenigmatica (Prokaryotes > Bacteria > Betaproteobacteria > Burkholderia)
Genes are placed on KEGG's reference pathway by orthology. The organism may not use every step.
Class: Metabolism > Metabolism of other amino acids

[Reactions]
Phosphoenolpyruvate <=> 3-Phosphonopyruvate (R00661, EC 5.4.2.9). Catalysed by phosphoenolpyruvate phosphomutase: aepX (L3V59_19235).
3-Phosphonopyruvate => Phosphonoacetaldehyde. 3-Phosphonopyruvate <=> Phosphonoacetaldehyde + CO2 (R04053, EC 4.1.1.82). Catalysed by phosphonopyruvate decarboxylase: aepY (L3V59_19230).
Phosphonoacetaldehyde => Phosphonoacetate. Phosphonoacetaldehyde + NAD+ + H2O <=> Phosphonoacetate + NADH + H+ (R04251, EC 1.2.1.-). Catalysed by phosphonoacetaldehyde dehydrogenase: phnY (L3V59_17900), phnY (L3V59_18765), phnY (L3V59_27455).
Phosphonoacetate => Acetate. Phosphonoacetate + H2O <=> Acetate + Orthophosphate (R00318, EC 3.11.1.2). Catalysed by phosphonoacetate hydrolase: phnA (L3V59_17905), phnA (L3V59_27460).
2-Aminoethylphosphonate => Phosphonoacetaldehyde. 2-Aminoethylphosphonate + Pyruvate <=> Phosphonoacetaldehyde + L-Alanine (R04152, EC 2.6.1.37). Catalysed by 2-aminoethylphosphonate-pyruvate transaminase: L3V59_17925, L3V59_19225, L3V59_27485.
